# Toluene degradation - Tabrizicola piscis
KEGG pathway taw00623
Organism: Tabrizicola piscis (Prokaryotes > Bacteria > Alphaproteobacteria > Tabrizicola)
Derived from the reference map by orthology, which does not show that the pathway is active here.
Class: Metabolism > Xenobiotics biodegradation and metabolism

[Reactions]
- 3-Chloro-2-methyldienelactone => 3-Chloro-2-methylmaleylacetate. 3-Chloro-2-methyldienelactone + H2O <=> 3-Chloro-2-methylmaleylacetate (R09220, EC 3.1.1.45). Catalysed by carboxymethylenebutenolidase: EI545_17275.
- 2-Chloro-5-methyl-cis-dienelactone => 2-Chloro-5-methylmaleylacetate. 2-Chloro-5-methyl-cis-dienelactone + H2O <=> 2-Chloro-5-methylmaleylacetate (R09222, EC 3.1.1.45). Catalysed by carboxymethylenebutenolidase: EI545_17275.
- 2-Chloro-5-methylmaleylacetate => 5-Methylmaleylacetate. 2-Chloro-5-methylmaleylacetate + NADH + H+ <=> 5-Methylmaleylacetate + NAD+ + Hydrochloric acid (R09223, EC 1.3.1.32). Catalysed by maleylacetate reductase: EI545_03180, EI545_15155.
- 5-Methylmaleylacetate => 2-Methyl-3-oxoadipate. 5-Methylmaleylacetate + NADH + H+ <=> 2-Methyl-3-oxoadipate + NAD+ (R09224, EC 1.3.1.32). Catalysed by maleylacetate reductase: EI545_03180, EI545_15155.
